# Cationic antimicrobial peptide (CAMP) resistance - Bacterioplanes sanyensis
KEGG pathway bsan01503
Organism: Bacterioplanes sanyensis (Prokaryotes > Bacteria > other Gammaproteobacteria > Bacterioplanes)
Projected from a reference pathway through KEGG orthologs, so not all of it need apply to this organism.
Class: Human Diseases > Drug resistance: antimicrobial

## Interactions and regulation (reference wiring, genes placed by orthology)
* Key: -> activation, -| inhibition, => induced expression, =| repressed expression, --- binding, -+- dissociation, ..> indirect effect, -/- lost interaction, ... state change.
* C18G peptide -> CHH28_00985 [phoQ]
* CHH28_00985 [phoQ] -> CHH28_00990 [phoP]
* CHH28_03420 [cpxA] -> CHH28_03425 [cpxR]/CHH28_06225 [cpxR]
* CHH28_03425 [cpxR]/CHH28_06225 [cpxR] => CHH28_09460 [amiABC]; CHH28_11135 [degP]; CHH28_04955 [dsbA]; CHH28_17750 [PPIA]
* CHH28_01540 [acrA] group (CHH28_01540 [acrA], CHH28_06410 [acrA], CHH28_15800 [acrA], CHH28_15995 [acrA], CHH28_16740 [acrA]) --- CHH28_01545 [acrB] group (CHH28_01545 [acrB], CHH28_06405 [acrB], CHH28_15795 [acrB], CHH28_16000 [acrB], CHH28_16735 [acrB])
* the complex of CHH28_01540 [acrA] group + CHH28_01545 [acrB] group --- CHH28_01990 [tolC]/CHH28_03195 [tolC]
* CHH28_11510 [lpxA] -> KDO2-lipid A

## Genes
* CHH28_00985: hypothetical protein [K07637; EC 2.7.13.3]
* CHH28_00990: DNA-binding response regulator [K07660]
* CHH28_03420: hypothetical protein [K07640; EC 2.7.13.3]
* CHH28_03425: DNA-binding response regulator [K07662]
* CHH28_06225: DNA-binding response regulator [K07662]
* CHH28_09460: N-acetylmuramoyl-L-alanine amidase [K01448; EC 3.5.1.28]
* CHH28_11135: serine peptidase [K04771; EC 3.4.21.107]
* CHH28_04955: hypothetical protein [K03673; EC 1.8.4.15]
* CHH28_17750: peptidylprolyl isomerase A [K03767; EC 5.2.1.8]
* CHH28_01540: efflux transporter periplasmic adaptor subunit [K03585]
* CHH28_06410: hypothetical protein [K03585]
* CHH28_15800: efflux transporter periplasmic adaptor subunit [K03585]
* CHH28_15995: efflux transporter periplasmic adaptor subunit [K03585]
* CHH28_16740: efflux transporter periplasmic adaptor subunit [K03585]
* CHH28_01545: hydrophobe/amphiphile efflux-1 family RND transporter [K18138]
* CHH28_06405: acriflavine resistance protein B [K18138]
* CHH28_15795: multidrug transporter AcrB [K18138]
* CHH28_16000: multidrug transporter AcrB [K18138]
* CHH28_16735: multidrug transporter [K18138]
* CHH28_01990: hypothetical protein [K12340]
* CHH28_03195: secretion protein [K12340]
* CHH28_11510: acyl-[acyl-carrier-protein]--UDP-N-acetylglucosamine O-acyltransferase [K00677; EC 2.3.1.129]
